Glycolysis in Hanstruepera neustonica

Class: Carbohydrate degradation. Proteins placed by automatic annotation (unreviewed entries).

Sub-pathway: D-glyceraldehyde 3-phosphate and glycerone phosphate from D-glucose
Step 2 of 4: glucose-6-phosphate isomerase (EC 5.3.1.9). Genes: pgi (C1T31_02220, A0A2K1E3Y2)
  alpha-D-glucose 6-phosphate = beta-D-fructose 6-phosphate [RHEA:11816]
Step 3 of 4: 6-phosphofructokinase (EC 2.7.1.11). Genes: pfkA (C1T31_08240, A0A2K1DY75)
  beta-D-fructose 6-phosphate + ATP = beta-D-fructose 1,6-bisphosphate + ADP + H(+) [RHEA:16109]
Step 4 of 4: fructose-bisphosphate aldolase (EC 4.1.2.13). Genes: C1T31_03795 (A0A2K1E4Q0)
  beta-D-fructose 1,6-bisphosphate = D-glyceraldehyde 3-phosphate + dihydroxyacetone phosphate [RHEA:14729]

Sub-pathway: D-glyceraldehyde 3-phosphate from glycerone phosphate
Step 1 of 1: triose-phosphate isomerase (EC 5.3.1.1). Genes: tpiA (C1T31_07750, A0A2K1DZE5)
  D-glyceraldehyde 3-phosphate = dihydroxyacetone phosphate [RHEA:18585]

Sub-pathway: pyruvate from D-glyceraldehyde 3-phosphate
Step 2 of 5: phosphoglycerate kinase (EC 2.7.2.3). Genes: pgk (C1T31_01270, A0A2K1E3D4)
  (2R)-3-phosphoglycerate + ATP = (2R)-3-phospho-glyceroyl phosphate + ADP [RHEA:14801]
Step 3 of 5: phosphoglycerate mutase (2,3-diphosphoglycerate-dependent) (EC 5.4.2.11); phosphoglycerate mutase (2,3-diphosphoglycerate-independent) (EC 5.4.2.12). Genes: gpmI (C1T31_04000, A0A2K1E4T8)
  (2R)-2-phosphoglycerate = (2R)-3-phosphoglycerate [RHEA:15901]
Step 4 of 5: phosphopyruvate hydratase (EC 4.2.1.11). Genes: eno (C1T31_04560, A0A2K1E552)
  (2R)-2-phosphoglycerate = phosphoenolpyruvate + H2O [RHEA:10164]
Step 5 of 5: pyruvate kinase (EC 2.7.1.40). Genes: pyk (C1T31_01740, A0A2K1E3L0)
  pyruvate + ATP = phosphoenolpyruvate + ADP + H(+) [RHEA:18157]
